Protoporphyrin-IX biosynthesis in Flavobacterium columnare

Class: Porphyrin-containing compound metabolism. Proteins placed by automatic annotation (unreviewed entries).

Sub-pathway: 5-aminolevulinate from L-glutamyl-tRNA(Glu)
Step 1 of 2: glutamyl-tRNA reductase (EC 1.2.1.70). Genes: hemA (EH230_09640, A0A437UC10)
  (S)-4-amino-5-oxopentanoate + tRNA(Glu) + NADP(+) = L-glutamyl-tRNA(Glu) + NADPH + H(+) [RHEA:12344]
Step 2 of 2: glutamate-1-semialdehyde 2,1-aminomutase (EC 5.4.3.8). Genes: hemL (EH230_12810, A0A437U7Q2)
  (S)-4-amino-5-oxopentanoate = 5-aminolevulinate [RHEA:14265]

Sub-pathway: coproporphyrinogen-III from 5-aminolevulinate
Step 1 of 4: porphobilinogen synthase (EC 4.2.1.24). Genes: hemB (EH230_09605, A0A437UBX4)
  2 5-aminolevulinate = porphobilinogen + 2 H2O + H(+) [RHEA:24064]
Step 4 of 4: uroporphyrinogen decarboxylase (EC 4.1.1.37). Genes: hemE (EH230_09625, A0A2N9PA80)
  uroporphyrinogen III + 4 H(+) = coproporphyrinogen III + 4 CO2 [RHEA:19865]

Sub-pathway: protoporphyrinogen-IX from coproporphyrinogen-III (AdoMet route)
Step 1 of 1: coproporphyrinogen dehydrogenase (EC 1.3.98.3). Genes: hemN (EH230_02855, A0A437U8M3)
  coproporphyrinogen III + 2 S-adenosyl-L-methionine = protoporphyrinogen IX + 2 5'-deoxyadenosine + 2 L-methionine + 2 CO2 [RHEA:15425]

Sub-pathway: protoporphyrin-IX from protoporphyrinogen-IX
Step 1 of 1. Genes: EH230_09655 (A0A437UDM7)
  protoporphyrinogen IX + 3 A = protoporphyrin IX + 3 AH2 [RHEA:62000]
